One subsystem of 1926283.3 (emmamglass/ProbioticsAndWomensHealth), a genome-scale metabolic model of Lachnoclostridium edouardi: 7 reactions and 14 genes.
The model file names no subsystems; reactions are grouped by the subsystem or pathway that their identifiers have in BiGG, VMH, KEGG or MetaCyc, so a group may be only a fragment of its pathway.
The model names genes by KEGG entries, such as csh:Closa_1894. These are probably homologs, not this organism's own genes.

- Propionate + ATP ⇌ Propionyl phosphate + ADP in the cytosol. ATP:propanoate phosphotransferase (EC 2.7.2.1, 2.7.2.15), encoded by csh:Closa_1894 or acom:CEW83_03290 or hsd:SD1D_1647 or csci:HDCHBGLK_02912.
- Phosphate + Propionyl-CoA ⇌ CoA + Propionyl phosphate in the cytosol. PTAALT-RXN (EC 2.3.1.-, 2.3.1.222, 2.3.1.8), encoded by cbol:CGC65_15645.
- 1,2-Propanediol + NAD ⇌ L-Lactaldehyde + NADH + H+ in the cytosol. Propane-1,2-diol:NAD+ oxidoreductase (EC 1.1.1.77), encoded by mfun:GXM21_01235 or arf:AR1Y2_0175.
- Glycerone-phosphate → 2-Oxopropanal + Phosphate in the cytosol. Glycerone-Phosphate Phosphate-Lyase (Methylglyoxal-Forming) (EC 4.2.3.3), encoded by cso:CLS_12110 or rix:RO1_14520.
- Lactoyl-CoA + Propionate ⇌ L-Lactate + Propionyl-CoA in the cytosol. Lactoyl-Coa:Propanoate Coa-Transferase (EC 2.8.3.-, 2.8.3.1), encoded by cbol:CGC65_24790.
- CoA + 2-Oxobutyrate ⇌ Formate + Propionyl-CoA in the cytosol. 2-Oxobutanoate formate lyase (EC 2.3.1.-, 2.3.1.54), encoded by ecas:ECBG_00900 or lacy:A4V08_19705 or cpy:Cphy_2821.
- 2-Hydroxybutyrate + NAD ⇌ NADH + H+ + 2-Oxobutyrate in the cytosol. 2-Hydroxybutyrate:NAD+ oxidoreductase (EC 1.1.1.27), encoded by cbol:CGC65_07150.

Subsystem: Propanoate metabolism